One subsystem of EMBL GEMs Pseudomonas flexibilis JCM 14085, a genome-scale metabolic model of Pseudomonas flexibilis JCM 14085: 149 reactions and 5 genes.
The model file names no subsystems; reactions are grouped by the subsystem or pathway that their identifiers have in BiGG, VMH, KEGG or MetaCyc, so a group may be only a fragment of its pathway.

reaction | equation | compartment | EC | gene rule | PMID
3-hydroxypropionate transport via diffusion (extracellular to periplasm) | 3-Hydroxypropanoate [extracellular space] ⇌ 3-Hydroxypropanoate [periplasm] | several | - | WP_039559905.1 | -
LalaDgluMdap (tripeptide) transport via diffusion (extracellular to periplasm) | L-alanine-D-glutamate-meso-2,6-diaminoheptanedioate [extracellular space] ⇌ L-alanine-D-glutamate-meso-2,6-diaminoheptanedioate [periplasm] | several | - | WP_039559905.1 | -
4-hydroxyphenylacetaldehyde transport via diffusion (extracellular to periplasm) | 4-Hydroxyphenylacetaldehyde [extracellular space] ⇌ 4-Hydroxyphenylacetaldehyde [periplasm] | several | - | WP_039559905.1 | -
LalaDgluMdapDala (pentapeptide) transport via diffusion (extracellular to periplasm) | L-alanine-D-glutamate-meso-2,6-diaminoheptanedioate-D-alanine [extracellular space] ⇌ L-alanine-D-glutamate-meso-2,6-diaminoheptanedioate-D-alanine [periplasm] | several | - | WP_039559905.1 | -
5-Dehydro-D-gluconate transport via diffusion (extracellular to periplasm) | 5-Dehydro-D-gluconate [extracellular space] ⇌ 5-Dehydro-D-gluconate [periplasm] | several | - | WP_039559905.1 | -
4-aminobutyrate transport via diffusion (extracellular to periplasm) | 4-Aminobutanoate [extracellular space] ⇌ 4-Aminobutanoate [periplasm] | several | - | WP_039559905.1 | -
Acetoacetate transport via diffusion (extracellular to periplasm) | Acetoacetate [extracellular space] ⇌ Acetoacetate [periplasm] | several | - | WP_039559905.1 | -
Acetaldehyde transport via diffusion (extracellular to periplasm) | Acetaldehyde [extracellular space] ⇌ Acetaldehyde [periplasm] | several | - | WP_039559905.1 | -
O-Acetyl-L-serine transport via diffusion (extracellular to periplasm) | O-Acetyl-L-serine [extracellular space] ⇌ O-Acetyl-L-serine [periplasm] | several | - | WP_039559905.1 | -
Acetate transport via diffusion (extracellular to periplasm) | Acetate [extracellular space] ⇌ Acetate [periplasm] | several | - | WP_039559905.1 or WP_039606340.1 or WP_074467495.1 | -
Adenine transport via diffusion (extracellular to periplasm) | Adenine [extracellular space] ⇌ Adenine [periplasm] | several | - | WP_039559905.1 | -
Agmatine transport via diffusion (extracellular to periplasm) | Agmatine [extracellular space] ⇌ Agmatine [periplasm] | several | - | WP_039559905.1 | -
D-alanyl-D-alanine (DalaDala) transport via diffusion (extracellular to periplasm) | D-Alanyl-D-alanine [extracellular space] ⇌ D-Alanyl-D-alanine [periplasm] | several | - | WP_039559905.1 | -
L-alanine transport via diffusion (extracellular to periplasm) | L-Alanine [extracellular space] ⇌ L-Alanine [periplasm] | several | - | WP_039559905.1 | -
GlcNAc-anhMurNAc transport via diffusion (extracellular to periplasm) | N-Acetyl-D-glucosamine(anhydrous)N-Acetylmuramic acid [extracellular space] ⇌ N-Acetyl-D-glucosamine(anhydrous)N-Acetylmuramic acid [periplasm] | several | - | WP_039559905.1 | -
L-arabinose transport via diffusion (extracellular to periplasm) | L-Arabinose [extracellular space] ⇌ L-Arabinose [periplasm] | several | - | WP_039559905.1 | -
L-arginine transport via diffusion (extracellular to periplasm) | L-Arginine [extracellular space] ⇌ L-Arginine [periplasm] | several | - | WP_039559905.1 or WP_039560654.1 | -
L-asparagine transport via diffusion (extracellular to periplasm) | L-Asparagine [extracellular space] ⇌ L-Asparagine [periplasm] | several | - | WP_039559905.1 | -
Arsenite transport via diffusion (extracellular to periplasm) | Arsenite [extracellular space] ⇌ Arsenite [periplasm] | several | - | WP_039559905.1 | -
L-aspartate transport via diffusion (extracellular to periplasm) | L-Aspartate [extracellular space] ⇌ L-Aspartate [periplasm] | several | - | WP_039559905.1 | -
Butyrate transport via diffusion (extracellular to periplasm) | Butyrate (n-C4:0) [extracellular space] ⇌ Butyrate (n-C4:0) [periplasm] | several | - | WP_039559905.1 or WP_039606340.1 or WP_074467495.1 | -
Calcium (Ca+2) transport via diffusion (extracellular to periplasm) | Calcium [extracellular space] ⇌ Calcium [periplasm] | several | 3.6.3.8 | WP_039559905.1 or WP_039606340.1 or WP_074467495.1 | -
Cadmium (Cd+2) transport via diffusion (extracellular to periplasm) | Cadmium [extracellular space] ⇌ Cadmium [periplasm] | several | - | WP_039559905.1 or WP_039606340.1 or WP_074467495.1 | -
L-Cysteinylglycine transport via diffusion (extracellular to periplasm) | Cys-Gly [extracellular space] ⇌ Cys-Gly [periplasm] | several | - | WP_039559905.1 | -
Choline transport via diffusion (extracellular to periplasm) | Choline [extracellular space] ⇌ Choline [periplasm] | several | - | WP_039559905.1 | -
Chitobiose transport via diffusion (extracellular to periplasm) | N,N'-diacetylchitobiose [extracellular space] ⇌ N,N'-diacetylchitobiose [periplasm] | several | - | WP_039559905.1 | -
Citrate transport via diffusion (extracellular to periplasm) | Citrate [extracellular space] ⇌ Citrate [periplasm] | several | - | WP_027589130.1 or WP_039559905.1 | -
Chloride (Cl-1) transport via diffusion (extracellular to periplasm) | Chloride [extracellular space] ⇌ Chloride [periplasm] | several | - | WP_039559905.1 or WP_039606340.1 or WP_074467495.1 | -
Chloramphenicol transport via diffusion (extracellular to periplasm) | Chloramphenicol [extracellular space] ⇌ Chloramphenicol [periplasm] | several | - | WP_039559905.1 | -
CO2 transport via diffusion (extracellular to periplasm) | CO2 [extracellular space] ⇌ CO2 [periplasm] | several | - | WP_039559905.1 or WP_039606340.1 or WP_074467495.1 | -
Cobalt (Co+2) transport via diffusion (extracellular to periplasm) | Co2+ [extracellular space] ⇌ Co2+ [periplasm] | several | - | WP_039559905.1 or WP_039606340.1 or WP_074467495.1 | -
Copper (Cu+2) transport via diffusion (extracellular to periplasm) | Cu2+ [extracellular space] ⇌ Cu2+ [periplasm] | several | - | WP_039559905.1 or WP_039606340.1 or WP_074467495.1 | -
Copper (Cu+1) transport via diffusion (extracellular to periplasm) | Cu+ [extracellular space] ⇌ Cu+ [periplasm] | several | - | WP_039559905.1 or WP_039606340.1 or WP_074467495.1 | -
Cyanide transport via diffusion (extracellular to periplasm) | Hydrogen cyanide [extracellular space] ⇌ Hydrogen cyanide [periplasm] | several | - | WP_039559905.1 | -
Cyanate transport via diffusion (extracellular to periplasm) | Cyanate [extracellular space] ⇌ Cyanate [periplasm] | several | - | WP_039559905.1 | -
D-cysteine transport via diffusion (extracellular to periplasm) | D-Cysteine [extracellular space] ⇌ D-Cysteine [periplasm] | several | - | WP_039559905.1 | -
L-cysteine transport via diffusion (extracellular to periplasm) | L-Cysteine [extracellular space] ⇌ L-Cysteine [periplasm] | several | - | WP_039559905.1 | -
Cytidine transport via diffusion (extracellular to periplasm) | Cytidine [extracellular space] ⇌ Cytidine [periplasm] | several | - | WP_039559905.1 | -
D-Alanine transport via diffusion (extracellular to periplasm) | D-Alanine [extracellular space] ⇌ D-Alanine [periplasm] | several | - | WP_039559905.1 | -
1,5-Diaminopentane transport via diffusion (extracellular to periplasm) | 1,5-Diaminopentane [extracellular space] ⇌ 1,5-Diaminopentane [periplasm] | several | - | WP_039559905.1 | -
D-arabinose transport via diffusion (extracellular to periplasm) | D Arabinose [extracellular space] ⇌ D Arabinose [periplasm] | several | - | WP_039559905.1 | -
Decanoate transport via diffusion (extracellular to periplasm) | Decanoate (n-C10:0) [extracellular space] ⇌ Decanoate (n-C10:0) [periplasm] | several | - | WP_039559905.1 | -
D-lactate transport via diffusion (extracellular to periplasm) | D-Lactate [extracellular space] ⇌ D-Lactate [periplasm] | several | - | WP_039559905.1 | -
Dimethyl sulfoxide transport via diffusion (extracellular to periplasm) | Dimethyl sulfoxide [extracellular space] ⇌ Dimethyl sulfoxide [periplasm] | several | - | WP_039559905.1 | -
Dimethyl sulfide transport via diffusion (extracellular to periplasm) | Dimethyl sulfide [extracellular space] ⇌ Dimethyl sulfide [periplasm] | several | - | WP_039559905.1 | -
Doxorubicin transport via diffusion (extracellular to periplasm) | Doxorubicin [extracellular space] ⇌ Doxorubicin [periplasm] | several | - | WP_039559905.1 | -
Ethanesulfonate transport via diffusion (extracellular to periplasm) | Ethanesulfonate [extracellular space] ⇌ Ethanesulfonate [periplasm] | several | - | WP_027589130.1 or WP_039559905.1 or WP_039606340.1 or WP_074467495.1 | -
Ethanol transport via diffusion (extracellular to periplasm) | Ethanol [extracellular space] ⇌ Ethanol [periplasm] | several | - | WP_039559905.1 or WP_039606340.1 or WP_074467495.1 | -
Formaldehyde transport via diffusion (extracellular to periplasm) | Formaldehyde [extracellular space] ⇌ Formaldehyde [periplasm] | several | - | WP_039559905.1 | -
Iron (II) transport via diffusion (extracellular to periplasm) | Fe2+ [extracellular space] ⇌ Fe2+ [periplasm] | several | - | WP_039559905.1 or WP_039606340.1 or WP_074467495.1 | -
Iron (III) transport via diffusion (extracellular to periplasm) | Fe3+ [extracellular space] ⇌ Fe3+ [periplasm] | several | - | WP_039559905.1 or WP_039606340.1 or WP_074467495.1 | -
Formate transport via diffusion (extracellular to periplasm) | Formate [extracellular space] ⇌ Formate [periplasm] | several | - | WP_039559905.1 or WP_039606340.1 or WP_074467495.1 | -
Fumarate transport via diffusion (extracellular to periplasm) | Fumarate [extracellular space] ⇌ Fumarate [periplasm] | several | - | WP_039559905.1 | -
Fusidic acid transport via diffusion (extracellular to periplasm) | Fusidic acid [extracellular space] ⇌ Fusidic acid [periplasm] | several | - | WP_039559905.1 | -
Glycero-3-phosphocholine transport via diffusion (extracellular to periplasm) | Sn-Glycero-3-phosphocholine [extracellular space] ⇌ Sn-Glycero-3-phosphocholine [periplasm] | several | - | WP_039559905.1 | -
Glycero-3-phosphoethanolamine transport via diffusion (extracellular to periplasm) | Sn-Glycero-3-phosphoethanolamine [extracellular space] ⇌ Sn-Glycero-3-phosphoethanolamine [periplasm] | several | - | WP_039559905.1 | -
Glycerophoglycerol transport via diffusion (extracellular to periplasm) | Glycerophosphoglycerol [extracellular space] ⇌ Glycerophosphoglycerol [periplasm] | several | - | WP_039559905.1 | -
Glycero-3-phospho-1-inositol transport via diffusion (extracellular to periplasm) | Sn-Glycero-3-phospho-1-inositol [extracellular space] ⇌ Sn-Glycero-3-phospho-1-inositol [periplasm] | several | - | WP_039559905.1 | -
Glycerophosphserine transport via diffusion (extracellular to periplasm) | Glycerophosphoserine [extracellular space] ⇌ Glycerophosphoserine [periplasm] | several | - | WP_039559905.1 | -
Beta D-galactose transport via diffusion (extracellular to periplasm) | Beta D-Galactose [extracellular space] ⇌ Beta D-Galactose [periplasm] | several | - | WP_039559905.1 | -
D-galactose transport via diffusion (extracellular to periplasm) | D-Galactose [extracellular space] ⇌ D-Galactose [periplasm] | several | - | WP_039559905.1 | -
D-galacturonate transport via diffusion (extracellular to periplasm) | D-Galacturonate [extracellular space] ⇌ D-Galacturonate [periplasm] | several | - | WP_039559905.1 or WP_039606340.1 or WP_074467495.1 | -
D-gluconate transport via diffusion (extracellular to periplasm) | D-Gluconate [extracellular space] ⇌ D-Gluconate [periplasm] | several | - | WP_039559905.1 | -
Glucose transport via diffusion (extracellular to periplasm) | D-Glucose [extracellular space] ⇌ D-Glucose [periplasm] | several | - | WP_039559905.1 | -
D-glucuronat transport via diffusion (extracellular to periplasm) | D-Glucuronate [extracellular space] ⇌ D-Glucuronate [periplasm] | several | - | WP_039559905.1 or WP_039606340.1 or WP_074467495.1 | -
L-glutamine transport via diffusion (extracellular to periplasm) | L-Glutamine [extracellular space] ⇌ L-Glutamine [periplasm] | several | - | WP_039559905.1 | -
L-glutamate transport via diffusion (extracellular to periplasm) | L-Glutamate [extracellular space] ⇌ L-Glutamate [periplasm] | several | - | WP_039559905.1 | -
Glycine betaine transport via diffusion (extracellular to periplasm) | Glycine betaine [extracellular space] ⇌ Glycine betaine [periplasm] | several | - | WP_039559905.1 | -
Glycerol-2-phosphate transport via diffusion (extracellular to periplasm) | Glycerol 2-phosphate [extracellular space] ⇌ Glycerol 2-phosphate [periplasm] | several | - | WP_039559905.1 | -
Glycerol-3-phosphate transport via diffusion (extracellular to periplasm) | Glycerol 3-phosphate [extracellular space] ⇌ Glycerol 3-phosphate [periplasm] | several | - | WP_039559905.1 | -
Glycolate transport via diffusion (extracellular to periplasm) | Glycolate [extracellular space] ⇌ Glycolate [periplasm] | several | - | WP_039559905.1 | -
Glycerol transport via diffusion (extracellular to periplasm) | Glycerol [extracellular space] ⇌ Glycerol [periplasm] | several | - | WP_039559905.1 or WP_039606340.1 or WP_074467495.1 | -
Glycine transport via diffusion (extracellular to periplasm) | Glycine [extracellular space] ⇌ Glycine [periplasm] | several | - | WP_039559905.1 | -
Glutathione transport via diffusion (extracellular to periplasm) | Reduced glutathione [extracellular space] ⇌ Reduced glutathione [periplasm] | several | - | WP_039559905.1 | -
Hydrogen peroxide transport via diffusion (external) | Hydrogen peroxide [extracellular space] ⇌ Hydrogen peroxide [periplasm] | several | - | WP_039559905.1 | -
H2O transport via diffusion (extracellular to periplasm) | H2O [extracellular space] ⇌ H2O [periplasm] | several | - | WP_039559905.1 or WP_039606340.1 or WP_074467495.1 (can also be spontaneous) | -
H2s transport via diffusion (extracellular to periplasm) | Hydrogen sulfide [extracellular space] ⇌ Hydrogen sulfide [periplasm] | several | - | WP_039559905.1 | -
Hydrogen transport via diffusion (extracellular to periplasm) | H2 [extracellular space] ⇌ H2 [periplasm] | several | - | WP_039559905.1 or WP_039606340.1 or WP_074467495.1 | -
Mercury (Hg+2) transport via diffusion (extracellular to periplasm) | Hg2+ [extracellular space] ⇌ Hg2+ [periplasm] | several | - | WP_039559905.1 | -
L-histidine transport via diffusion (extracellular to periplasm) | L-Histidine [extracellular space] ⇌ L-Histidine [periplasm] | several | - | WP_039559905.1 | -
L-homoserine transport via diffusion (extracellular to periplasm) | L-Homoserine [extracellular space] ⇌ L-Homoserine [periplasm] | several | - | WP_039559905.1 | -
3-(3-hydroxyphenyl)propionate transport via diffusion (extracellular to periplasm) | 3-(3-hydroxy-phenyl)propionate [extracellular space] ⇌ 3-(3-hydroxy-phenyl)propionate [periplasm] | several | - | WP_039559905.1 | -
Proton transport via diffusion (extracellular to periplasm) | H+ [extracellular space] ⇌ H+ [periplasm] | several | - | WP_039559905.1 or WP_039606340.1 or WP_074467495.1 | -
Hexanoate transport via diffusion (extracellular to periplasm) | Hexanoate (n-C6:0) [extracellular space] ⇌ Hexanoate (n-C6:0) [periplasm] | several | - | WP_039559905.1 | -
Hypoxanthine transport via diffusion (extracellular to periplasm) | Hypoxanthine [extracellular space] ⇌ Hypoxanthine [periplasm] | several | - | WP_039559905.1 or WP_039606340.1 or WP_074467495.1 | -
L-isoleucine transport via diffusion (extracellular to periplasm) | L-Isoleucine [extracellular space] ⇌ L-Isoleucine [periplasm] | several | - | WP_039559905.1 or WP_039606340.1 or WP_074467495.1 | -
Indole transport via diffusion (extracellular to periplasm) | Indole [extracellular space] ⇌ Indole [periplasm] | several | - | WP_039559905.1 | -
Inositol transport via diffusion (extracellular to periplasm) | Myo-Inositol [extracellular space] ⇌ Myo-Inositol [periplasm] | several | - | WP_039559905.1 | -
Isethionate transport via diffusion (extracellular to periplasm) | Isethionic acid [extracellular space] ⇌ Isethionic acid [periplasm] | several | - | WP_027589130.1 or WP_039559905.1 or WP_039606340.1 or WP_074467495.1 | -
Potassium transport via diffusion (extracellular to periplasm) | Potassium [extracellular space] ⇌ Potassium [periplasm] | several | - | WP_039559905.1 or WP_039606340.1 or WP_074467495.1 | -
Lactose transport via diffusion (extracellular to periplasm) | Lactose [extracellular space] ⇌ Lactose [periplasm] | several | - | WP_039559905.1 | -
L-leucine transport via diffusion (extracellular to periplasm) | L-Leucine [extracellular space] ⇌ L-Leucine [periplasm] | several | - | WP_039559905.1 or WP_039606340.1 or WP_074467495.1 | -
L-lactate transport via diffusion (extracellular to periplasm) | L-Lactate [extracellular space] ⇌ L-Lactate [periplasm] | several | - | WP_039559905.1 | -
L-lysine transport via diffusion (extracellular to periplasm) | L-Lysine [extracellular space] ⇌ L-Lysine [periplasm] | several | - | WP_039559905.1 or WP_039560654.1 or WP_039606340.1 or WP_074467495.1 | -
Malate transport via diffusion (extracellular to periplasm) | L-Malate [extracellular space] ⇌ L-Malate [periplasm] | several | - | WP_039559905.1 | -
Melibiose transport via diffusion (extracellular to periplasm) | Melibiose [extracellular space] ⇌ Melibiose [periplasm] | several | - | WP_039559905.1 | -
Methanol transport via diffusion (extracellular to periplasm) | Methanol [extracellular space] ⇌ Methanol [periplasm] | several | - | WP_039559905.1 or WP_039606340.1 or WP_074467495.1 | -
L-methionine transport via diffusion (extracellular to periplasm) | L-Methionine [extracellular space] ⇌ L-Methionine [periplasm] | several | - | WP_039559905.1 | -
Magnesium (Mg+2) transport via diffusion (extracellular to periplasm) | Magnesium [extracellular space] ⇌ Magnesium [periplasm] | several | - | WP_039559905.1 or WP_039606340.1 or WP_074467495.1 | -
Minocycline transport via diffusion (extracellular to periplasm) | Minocycline [extracellular space] ⇌ Minocycline [periplasm] | several | - | WP_039559905.1 | -
Manganese (Mn+2) transport via diffusion (extracellular to periplasm) | Mn2+ [extracellular space] ⇌ Mn2+ [periplasm] | several | - | WP_039559905.1 or WP_039606340.1 or WP_074467495.1 | -
Molybdate transport via diffusion (extracellular to periplasm) | Molybdate [extracellular space] ⇌ Molybdate [periplasm] | several | - | WP_039559905.1 or WP_039606340.1 or WP_074467495.1 | -
Methanesulfonate transport via diffusion (extracellular to periplasm) | Methanesulfonate [extracellular space] ⇌ Methanesulfonate [periplasm] | several | - | WP_027589130.1 or WP_039559905.1 or WP_039606340.1 or WP_074467495.1 | -
Nitrious oxide transport via diffusion (extracellular to periplasm) | Nitrous oxide [extracellular space] ⇌ Nitrous oxide [periplasm] | several | - | WP_039559905.1 | -
Nicotinic acid transport via diffusion (extracellular to periplasm) | Nicotinate [extracellular space] ⇌ Nicotinate [periplasm] | several | - | WP_039559905.1 | -
Sodium transport via diffusion (extracellular to periplasm) | Sodium [extracellular space] ⇌ Sodium [periplasm] | several | - | WP_039559905.1 or WP_039606340.1 or WP_074467495.1 | -
Ammonia transport via diffusion (extracellular to periplasm) | Ammonium [extracellular space] ⇌ Ammonium [periplasm] | several | - | WP_039559905.1 or WP_039606340.1 or WP_074467495.1 (can also be spontaneous) | -
Nickel transport via diffusion (extracellular to periplasm) | Nickel [extracellular space] ⇌ Nickel [periplasm] | several | - | WP_039559905.1 or WP_039606340.1 or WP_074467495.1 | -
Nitrite transport via diffusion (extracellular to periplasm) | Nitrite [extracellular space] ⇌ Nitrite [periplasm] | several | - | WP_039559905.1 or WP_039606340.1 or WP_074467495.1 | -
Nitrate transport via diffusion (extracellular to periplasm) | Nitrate [extracellular space] ⇌ Nitrate [periplasm] | several | - | WP_039559905.1 or WP_039606340.1 or WP_074467495.1 | -
Nitric oxide transport via diffusion (extracellular to periplasm) | Nitric oxide [extracellular space] ⇌ Nitric oxide [periplasm] | several | - | WP_039559905.1 | -
Oxygen transport via diffusion (extracellular to periplasm) | O2 [extracellular space] ⇌ O2 [periplasm] | several | - | WP_039559905.1 | -
Octanoate transport via diffusion (extracellular to periplasm) | Octanoate (n-C8:0) [extracellular space] ⇌ Octanoate (n-C8:0) [periplasm] | several | - | WP_039559905.1 | -
Ornithine transport via diffusion (extracellular to periplasm) | Ornithine [extracellular space] ⇌ Ornithine [periplasm] | several | - | WP_039559905.1 | -
Phenethylacetaldehyde transport via diffusion (extracellular to periplasm) | Phenylacetaldehyde [extracellular space] ⇌ Phenylacetaldehyde [periplasm] | several | - | WP_039559905.1 | -
L-phenylalanine transport via diffusion (extracellular to periplasm) | L-Phenylalanine [extracellular space] ⇌ L-Phenylalanine [periplasm] | several | - | WP_039559905.1 | -
Phosphate transport via diffusion (extracellular to periplasm) | Phosphate [extracellular space] ⇌ Phosphate [periplasm] | several | - | WP_039559905.1 or WP_039606340.1 or WP_074467495.1 | -
Propionate transport via diffusion | Propionate (n-C3:0) [extracellular space] ⇌ Propionate (n-C3:0) [periplasm] | several | - | WP_039559905.1 or WP_039606340.1 or WP_074467495.1 | -
3-phenylpropionate transport via diffusion (extracellular to periplasm) | Phenylpropanoate [extracellular space] ⇌ Phenylpropanoate [periplasm] | several | - | WP_039559905.1 | -
L-Prolinylglycine transport via diffusion (extracellular to periplasm) | L-Prolinylglycine [extracellular space] ⇌ L-Prolinylglycine [periplasm] | several | - | WP_039559905.1 | -
L-proline transport via diffusion (extracellular to periplasm) | L-Proline [extracellular space] ⇌ L-Proline [periplasm] | several | - | WP_039559905.1 | -
Putrescine transport via diffusion (extracellular to periplasm) | Putrescine [extracellular space] ⇌ Putrescine [periplasm] | several | - | WP_039559905.1 | -
Pyruvate transport via diffusion (extracellular to periplasm) | Pyruvate [extracellular space] ⇌ Pyruvate [periplasm] | several | - | WP_039559905.1 or WP_039606340.1 or WP_074467495.1 | -
Quinate transport via diffusion (extracellular to periplasm) | Quinate [extracellular space] ⇌ Quinate [periplasm] | several | - | WP_039559905.1 | -
L-serine transport via diffusion (extracellular to periplasm) | L-Serine [extracellular space] ⇌ L-Serine [periplasm] | several | - | WP_039559905.1 | -
Sulfite transport via diffusion (extracellular to periplasm) | Sulfite [extracellular space] ⇌ Sulfite [periplasm] | several | - | WP_039559905.1 or WP_039606340.1 or WP_074467495.1 | -
Sulfate transport via diffusion (extracellular to periplasm) | Sulfate [extracellular space] ⇌ Sulfate [periplasm] | several | - | WP_039559905.1 or WP_039606340.1 or WP_074467495.1 | -
Spermidine transport via diffusion (extracellular to periplasm) | Spermidine [extracellular space] ⇌ Spermidine [periplasm] | several | - | WP_039559905.1 | -
Succinate transport via diffusion (extracellular to periplasm) | Succinate [extracellular space] ⇌ Succinate [periplasm] | several | - | WP_039559905.1 | -
Sucrose transport transport via diffusion (extracellular to periplasm) | Sucrose [extracellular space] ⇌ Sucrose [periplasm] | several | - | WP_039559905.1 | -
D-tartrate transport via diffusion (extracellular to periplasm) | D-tartrate [extracellular space] ⇌ D-tartrate [periplasm] | several | - | WP_039559905.1 | -
Tartrate transport via diffusion (extracellular to periplasm) | L-tartrate [extracellular space] ⇌ L-tartrate [periplasm] | several | - | WP_039559905.1 | -
Taurine transport via diffusion (extracellular to periplasm) | Taurine [extracellular space] ⇌ Taurine [periplasm] | several | - | WP_027589130.1 or WP_039559905.1 or WP_039606340.1 or WP_074467495.1 | -
Thiocyanate transport via diffusion (extracellular to periplasm) | Thiocyanate [extracellular space] ⇌ Thiocyanate [periplasm] | several | - | WP_039559905.1 | -
Tetrathionate transport via diffusion extracellular to periplasm | Tetrathionate [extracellular space] ⇌ Tetrathionate [periplasm] | several | - | WP_039559905.1 | -
Thymidine transport via diffusion (extracellular to periplasm) | Thymidine [extracellular space] ⇌ Thymidine [periplasm] | several | - | WP_039559905.1 | -
L-threonine transport via diffusion (extracellular to periplasm) | L-Threonine [extracellular space] ⇌ L-Threonine [periplasm] | several | - | WP_039559905.1 | -
Trimethylamine N-oxide transport via diffusion (extracellular to periplasm) | Trimethylamine N-oxide [extracellular space] ⇌ Trimethylamine N-oxide [periplasm] | several | - | WP_039559905.1 | -
Trimethylamine transport via diffusion (extracellular to periplasm) | Trimethylamine [extracellular space] ⇌ Trimethylamine [periplasm] | several | - | WP_039559905.1 | -
Trehalose transport via diffusion (extracellular to periplasm) | Trehalose [extracellular space] ⇌ Trehalose [periplasm] | several | - | WP_039559905.1 | -
Thiosulfate transport via diffusion (extracellular to periplasm) | Thiosulfate [extracellular space] ⇌ Thiosulfate [periplasm] | several | - | WP_039559905.1 or WP_039606340.1 or WP_074467495.1 | -
Tetracycline transport via diffusion (extracellular to periplasm) | Tetracycline [extracellular space] ⇌ Tetracycline [periplasm] | several | - | WP_039559905.1 | -
Tyramine transport via diffusion (extracellular to periplasm) | Tyramine [extracellular space] ⇌ Tyramine [periplasm] | several | - | WP_039559905.1 | -
L-tyrosine transport via diffusion (extracellular to periplasm) | L-Tyrosine [extracellular space] ⇌ L-Tyrosine [periplasm] | several | - | WP_039559905.1 | -
Urea transport via diffusion (extracellular to periplasm) | Urea [extracellular space] ⇌ Urea [periplasm] | several | - | WP_039559905.1 | -
L-valine transport via diffusion (extracellular to periplasm) | L-Valine [extracellular space] ⇌ L-Valine [periplasm] | several | - | WP_039559905.1 or WP_039606340.1 or WP_074467495.1 | -
Xanthine transport via diffusion (extracellular to periplasm) | Xanthine [extracellular space] ⇌ Xanthine [periplasm] | several | - | WP_039559905.1 | -
Xanthosine transport via diffusion (extracellular to periplasm) | Xanthosine [extracellular space] ⇌ Xanthosine [periplasm] | several | - | WP_039559905.1 | -
Zinc (Zn+2) transport via diffusion (extracellular to periplasm) | Zinc [extracellular space] ⇌ Zinc [periplasm] | several | - | WP_039559905.1 or WP_039606340.1 or WP_074467495.1 | -

Genes: WP_039559905.1, WP_039606340.1, WP_074467495.1, WP_039560654.1, WP_027589130.1

Subsystem: Transport, Outer Membrane Porin